Pathway: beta-Alanine metabolism - Methanosarcina vacuolata
KEGG pathway mvc00410
Organism: Methanosarcina vacuolata (Prokaryotes > Archaea > Methanobacteriota > Methanosarcina)
Projected from a reference pathway through KEGG orthologs, so not all of it need apply to this organism.
Class: Metabolism > Metabolism of other amino acids

Reactions
* beta-Alanine <=> 3-Oxopropanoate. beta-Alanine + 2-Oxoglutarate <=> 3-Oxopropanoate + L-Glutamate (R00908, EC 2.6.1.19). Catalysed by 4-aminobutyrate aminotransferase: MSVAZ_1745.
* beta-Alanine => D-4'-Phosphopantothenate. ATP + (R)-4-Phosphopantoate + beta-Alanine <=> AMP + Diphosphate + D-4'-Phosphopantothenate (R09379, EC 6.3.2.36). Catalysed by 4-phosphopantoate---beta-alanine ligase: MSVAZ_1598.
* L-Aspartate => beta-Alanine. L-Aspartate <=> beta-Alanine + CO2 (R00489, EC 4.1.1.11, 4.1.1.15). Catalysed by glutamate decarboxylase: MSVAZ_2252; tyrosine decarboxylase / aspartate 1-decarboxylase: MSVAZ_3508.

Compounds on the reference map, across all species
Acetyl-CoA; L-Aspartate; Malonyl-CoA; beta-Alanine; Propanoyl-CoA; Uracil; L-Histidine; 3-Oxopropanoate; Spermidine; 4-Aminobutanoate; Malonate; Carnosine; 5,6-Dihydrouracil; 4-Aminobutyraldehyde; Spermine; Propynoate; Pantothenate; Propenoyl-CoA; 1,3-Diaminopropane; 3-Hydroxypropanoate; N-Acetyl-beta-alanine; beta-Alanyl-N(pi)-methyl-L-histidine; beta-Alanyl-CoA; 3-Ureidopropionate; D-4'-Phosphopantothenate; Quinolinate; beta-Alanyl-L-arginine; beta-Alanyl-L-lysine; 3-Aminopropanal; 3-Hydroxypropionyl-CoA; beta-Nitropropanoate; 3-Aminopropiononitrile

Related pathways
* Fatty acid biosynthesis; Pyrimidine metabolism; Alanine, aspartate and glutamate metabolism; Arginine and proline metabolism; Propanoate metabolism; Pantothenate and CoA biosynthesis
